# Nucleotide metabolism > purines > extracellular ATP

Organism: Durio zibethinus
Source: MapMan bin assignment (PLAZA 5.0)

Nucleotide metabolism > purines > extracellular ATP > ATP exporter (ANT1) (2):
- Duzib150G0160
- Duzib187G0702

Nucleotide metabolism > purines > extracellular ATP > apyrase (APY) (2):
Duzib268G0620, Duzib251G0589

Nucleotide metabolism > purines > extracellular ATP > adenosine proton symporter (ENT3) (2):
Duzib052G0802, Duzib235G1249

Nucleotide metabolism > purines > extracellular ATP > nucleoside hydrolase (NSH3) (3):
Duzib177G0324, Duzib151G0257, Duzib052G0013

Nucleotide metabolism > purines > extracellular ATP > adenine uptake transporter (AZG) (4):
- Duzib212G1047
- Duzib205G0945
- Duzib128G1349
- Duzib114G0763

Identifier: 6.1.6
Parent bin: Nucleotide metabolism > purines
Child terms with annotated genes: Nucleotide metabolism > purines > extracellular ATP > ATP exporter (ANT1) (2); Nucleotide metabolism > purines > extracellular ATP > apyrase (APY) (2); Nucleotide metabolism > purines > extracellular ATP > adenosine proton symporter (ENT3) (2); Nucleotide metabolism > purines > extracellular ATP > nucleoside hydrolase (NSH3) (3); Nucleotide metabolism > purines > extracellular ATP > adenine uptake transporter (AZG) (4)
